Organism: Zea mays
Source: MapMan bin assignment (MapMan store resource 537)

Component ARP4 (1):
LOC100279759

Component YAF9 (1):
LOC100273936

Recruitment factor component SWC4 (2):
LOC100284452, Zm00001d033410

MapMan bin: Chromatin organisation > post-translational histone modification > histone acetylation > NuA4 histone acetyltransferase complex > module shared with NuA4/SWR1 complexes
Identifier: 12.3.2.1.5
Parent bin: Chromatin organisation > post-translational histone modification > histone acetylation > NuA4 histone acetyltransferase complex
Child terms with annotated genes: Chromatin organisation > post-translational histone modification > histone acetylation > NuA4 histone acetyltransferase complex > module shared with NuA4/SWR1 complexes > component ARP4 (1); Chromatin organisation > post-translational histone modification > histone acetylation > NuA4 histone acetyltransferase complex > module shared with NuA4/SWR1 complexes > component YAF9 (1); Chromatin organisation > post-translational histone modification > histone acetylation > NuA4 histone acetyltransferase complex > module shared with NuA4/SWR1 complexes > recruitment factor component SWC4 (2)
